Pyruvate fermentation in Pasteurella dagmatis ATCC 43325

Class: Fermentation. Proteins placed by automatic annotation (unreviewed entries).

Sub-pathway: formate from pyruvate
Step 1 of 1: formate C-acetyltransferase (EC 2.3.1.54). Genes: pflB (HMPREF0621_1105, C9PQ31)
  formate + acetyl-CoA = pyruvate + CoA [RHEA:11844]
